A KEGG organism pathway
Organism: Paraprevotella clara (Prokaryotes > Bacteria > Bacteroidota > Paraprevotella)
The steps and any description are KEGG's general ones. This genome's genes are matched to them by orthology.

Genes
* nth (PC1C4_18140): endonuclease III [K10773; EC 3.2.2.-, 4.2.99.18]
* ung2 (PC1C4_08140): uracil-DNA glycosylase 2 [K03648; EC 3.2.2.27]
* ung1 (PC1C4_12220): uracil-DNA glycosylase 1 [K03648; EC 3.2.2.27]
* PC1C4_20310: A/G-specific adenine glycosylase [K03575; EC 3.2.2.31]
* exoA (PC1C4_01490): exodeoxyribonuclease [K01142; EC 3.1.11.2]
* PC1C4_07240: DNA polymerase I [K02335; EC 2.7.7.7]
* PC1C4_12670: single-stranded-DNA-specific exonuclease RecJ [K07462; EC 3.1.-.-]
* ligA (PC1C4_23230): DNA ligase [K01972; EC 6.5.1.2]

The pathway described above: Base excision repair - Paraprevotella clara
KEGG pathway pclr03410
Class: Genetic Information Processing > Replication and repair
